External stimuli response > salinity > SOS (Salt Overly Sensitive) signalling pathway > SOS3-SOS2 signalling > protein kinase (SOS2)
Tripterygium wilfordii, MapMan bin assignment (PLAZA 5.0)

Identifier: 26.6.1.1.2
Parent bin: External stimuli response > salinity > SOS (Salt Overly Sensitive) signalling pathway > SOS3-SOS2 signalling

Genes assigned to this bin (3):
- TWI34G0857
- TWI56G1434
- TWI63G0839
